Gluconeogenesis in Bauldia litoralis

Class: Carbohydrate biosynthesis. Proteins placed by automatic annotation (unreviewed entries).

Member: pyruvate, water dikinase (EC 2.7.9.2). Genes: SAMN02982931_03923 (A0A1G6DZ26)
  pyruvate + ATP + H2O = phosphoenolpyruvate + AMP + phosphate + 2 H(+) [RHEA:11364]
Member: glucose-6-phosphate isomerase (EC 5.3.1.9). Genes: pgi (SAMN02982931_03119, A0A1G6D7S8)
  alpha-D-glucose 6-phosphate = beta-D-fructose 6-phosphate [RHEA:11816]
Member: triose-phosphate isomerase (EC 5.3.1.1). Genes: SAMN02982931_00036 (A0A1G6A1A6), tpiA (SAMN02982931_00990, A0A1G6AY61)
  D-glyceraldehyde 3-phosphate = dihydroxyacetone phosphate [RHEA:18585]
Member: pyruvate carboxylase (EC 6.4.1.1). Genes: SAMN02982931_00589 (A0A1G6AGV0)
  hydrogencarbonate + pyruvate + ATP = oxaloacetate + ADP + phosphate + H(+) [RHEA:20844]
